RNA biosynthesis > transcriptional regulation > NF-Y transcription factor complex > component NF-YC
Olea europaea, MapMan bin assignment (PLAZA 5.0)

Identifier: 15.5.49.3
Parent bin: RNA biosynthesis > transcriptional regulation > NF-Y transcription factor complex

Genes assigned to this bin (7):
- Oeu005001.1
- Oeu011060.1
- Oeu012601.1
- Oeu029306.3
- Oeu042786.1
- Oeu049552.1
- Oeu061149.1
